61622 (GEMsforTrophicLevels): Drug metabolism (part 1 of 3)
Organism: Rhinopithecus roxellana
536 reactions and 42 genes.

1. glucuronidation of 1-hydroxy ibuprofen, EC 2.4.1.17
   UDP-glucuronate + 1-hydroxy S-ibuprofen → UDP + 1-hydroxy S-ibuprofen-glucuronide  (endoplasmic reticulum)
   Genes: LOC104666351
   Evidence: PMID 9515184

2. 1HIBUPGLUitr
   1-hydroxy S-ibuprofen-glucuronide [endoplasmic reticulum] ⇌ 1-hydroxy S-ibuprofen-glucuronide [cytosol]

3. release of 1-hydroxy S-ibuprofen-glucuronide into hepatic vein
   1-hydroxy S-ibuprofen-glucuronide [cytosol] ⇌ 1-hydroxy S-ibuprofen-glucuronide [extracellular]
   Evidence: PMID 9515184

4. uptake of 1-OH-midazolam-glucuronide into hepatocytes
   1'-OH-midazolam-glucuronide [extracellular] ⇌ 1'-OH-midazolam-glucuronide [cytosol]
   Evidence: PMID 17498391

5. 1HMDGLUCitr
   1'-OH-midazolam-glucuronide [endoplasmic reticulum] ⇌ 1'-OH-midazolam-glucuronide [cytosol]

6. beta oxidation of 3-S-hydroxy-pravastatin-CoA to tatranor-CoA derivative in hepatocytes, mitochondria, EC 1.3.99.-, 4.2.1.17, 1.1.1.211, 2.3.1.16
   2 CoA + 2 FAD + 2 H2O + 2 NAD+ + 3'-S-hydroxy-pravastatin-CoA → 2 acetyl-CoA + 2 FADH2 + 2 H+ + 2 NADH + O2 + 3'-S-hydroxy-pravastatin-tetranor-CoA  (mitochondria)
   Genes: HADHB or HADHA or ACADVL
   Evidence: PMID 1680649

7. 3HPVSTETCOAitm
   3'-S-hydroxy-pravastatin-tetranor-CoA [mitochondria] ⇌ 3'-S-hydroxy-pravastatin-tetranor-CoA [cytosol]

8. 3HPVSTETCOAitx
   3'-S-hydroxy-pravastatin-tetranor-CoA [peroxisome] ⇌ 3'-S-hydroxy-pravastatin-tetranor-CoA [cytosol]

9. 3HPVSTEThc
   H2O + 3'-S-hydroxy-pravastatin-tetranor-CoA → CoA + H+ + 3'-S-hydroxy-pravastatin-tetranor  (cytosol)

10. efflux of 3-S-hydroxy-pravastatin-tetranor into bile
   ATP [cytosol] + H2O [cytosol] + 3'-S-hydroxy-pravastatin-tetranor [cytosol] → ADP [cytosol] + H+ [cytosol] + Pi [cytosol] + 3'-S-hydroxy-pravastatin-tetranor [extracellular]
   Genes: ABCB11 or ABCC2
   Evidence: PMID 16714062, 17177112

11. exit of 3-S-hydroxy-pravastatin-tetranor into hepatic vein
   3'-S-hydroxy-pravastatin-tetranor [cytosol] ⇌ 3'-S-hydroxy-pravastatin-tetranor [extracellular]
   Evidence: PMID 1680649, 11192473, 9804052, 16714062, 18563955

12. formation of 3-methoxy-acetaminophen in hepatocytes
   SAM + 3-hydroxy-acetaminophen → H+ + SAH + 3-methoxy-acetaminophen  (cytosol)
   Evidence: PMID 6705983, 3936286, 12418493

13. sulphation of 3-methoxy-acetaminophen in hepatocytes
   PAPS + SAH + 3-methoxy-acetaminophen → PAP + SAM + sulphate-conjugate-3-methoxy-acetaminophen  (cytosol)
   Evidence: PMID 1026559, 11215692

14. PAPitr
   PAP [endoplasmic reticulum] ⇌ PAP [cytosol]

15. efflux of sulphate-conjugate-3-methoxy-acetaminophen into hepatic vein
   ATP [cytosol] + H2O [cytosol] + sulphate-conjugate-3-methoxy-acetaminophen [cytosol] → ADP [cytosol] + H+ [cytosol] + Pi [cytosol] + sulphate-conjugate-3-methoxy-acetaminophen [extracellular]
   Evidence: PMID 1026559, 11215692

16. 3MEACMPitr
   3-methoxy-acetaminophen [cytosol] ⇌ 3-methoxy-acetaminophen [endoplasmic reticulum]

17. efflux of 3-OH-acetaminophen into hepatic vein
   ATP [cytosol] + H2O [cytosol] + 3-hydroxy-acetaminophen [cytosol] → ADP [cytosol] + H+ [cytosol] + Pi [cytosol] + 3-hydroxy-acetaminophen [extracellular]
   Evidence: PMID 1026559, 11215692

18. oxidation of 3-alpha-iso-pravastatin to 5,6-epoxy-3-alpha-iso-pravastatin in hepatocytes, EC 1.14.13.-
   H+ + NADPH + O2 + 3-alpha-iso-pravastatin → H2O + NADP+ + 5,6-epoxy-3-alpha-iso-pravastatin  (endoplasmic reticulum)
   Genes: LOC104673585
   Evidence: PMID 9929499, 1680649, 9804052, 11192474

19. 56EPPVSitr
   5,6-epoxy-3-alpha-iso-pravastatin [endoplasmic reticulum] ⇌ 5,6-epoxy-3-alpha-iso-pravastatin [cytosol]

20. efflux of 5,6-epoxy-3-alpha-iso-pravastatin into bile
   ATP [cytosol] + H2O [cytosol] + 5,6-epoxy-3-alpha-iso-pravastatin [cytosol] → ADP [cytosol] + H+ [cytosol] + Pi [cytosol] + 5,6-epoxy-3-alpha-iso-pravastatin [extracellular]
   Genes: ABCB11 or ABCC2
   Evidence: PMID 16714062, 17177112

21. exit of 5,6-epoxy-3-alpha-iso-pravastatin into hepatic vein
   5,6-epoxy-3-alpha-iso-pravastatin [cytosol] ⇌ 5,6-epoxy-3-alpha-iso-pravastatin [extracellular]
   Evidence: PMID 1680649, 11192473, 9804052, 16714062, 18563955

22. exit of 5-hydroxy-fluvastatin-glucuronide into hepatic vein for excretion in urine
   5-hydroxy-fluvastatin-glucuronide [cytosol] ⇌ 5-hydroxy-fluvastatin-glucuronide [extracellular]
   Evidence: PMID 8104114, 11368292

23. conversion of 6-beta-carboxy simvastatin lactone to acid form, EC 3.1.1.2
   H2O + 6'-beta-carboxy-simvastatin-lactone form → H+ + 6'-beta-carboxy-simvastatin-acid form  (cytosol)
   Genes: PON3
   Evidence: PMID 1976071, 9321523

24. efflux of 6-beta-carboxy-simvastatin-acid form into bile
   ATP [cytosol] + H2O [cytosol] + 6'-beta-carboxy-simvastatin-acid form [cytosol] → ADP [cytosol] + H+ [cytosol] + Pi [cytosol] + 6'-beta-carboxy-simvastatin-acid form [extracellular]
   Evidence: PMID 19482594, 16321621, 15497697

25. uptake of 6-beta-hydroxy-lovastatin by hepatocytes
   6'-beta-hydroxy-lovastatin lactone form [extracellular] ⇌ 6'-beta-hydroxy-lovastatin lactone form [cytosol]
   Evidence: PMID 16714062, 19785645

26. conversion of lactone form of 6-beta-hydroxy-lovastatin to acid form, EC 3.1.1.2
   H2O + 6'-beta-hydroxy-lovastatin lactone form → H+ + 6'-beta-hydroxy-lovastatin-acid form  (cytosol)
   Genes: PON3
   Evidence: PMID 7905377

27. acid catalyzed rearrangement of 6-beta-hydroxy-lovastatin-acid form
   6'-beta-hydroxy-lovastatin-acid form → 3'-hydroxy-iso-delta-4',5'-hydroxy acid form of lovastatin  (cytosol)
   Evidence: PMID 7905377

28. 6HLVSTACIDitr
   6'-beta-hydroxy-lovastatin-acid form [endoplasmic reticulum] ⇌ 6'-beta-hydroxy-lovastatin-acid form [cytosol]

29. 6HLVSTitr
   6'-beta-hydroxy-lovastatin lactone form [endoplasmic reticulum] ⇌ 6'-beta-hydroxy-lovastatin lactone form [cytosol]

30. conversion of 6-beta-hydroxy-methyl simvastatin lactone to acid form, EC 3.1.1.2
   H2O + 6'-beta-hydroxy-methyl-simvastatin-lactone form → H+ + 6'-beta-hydroxy-methyl-simvastatin-acid form  (cytosol)
   Genes: PON3
   Evidence: PMID 1976071, 9321523

31. efflux of 6-beta-hydroxy-methyl-simvastatin-acid into bile
   ATP [cytosol] + H2O [cytosol] + 6'-beta-hydroxy-methyl-simvastatin-acid form [cytosol] → ADP [cytosol] + H+ [cytosol] + Pi [cytosol] + 6'-beta-hydroxy-methyl-simvastatin-acid form [extracellular]
   Evidence: PMID 19482594, 16321621, 15497697

32. uptake of 6-exomethylene-lovastatin by hepatocytes
   6'-exomethylene-lovastatin lactone form [extracellular] ⇌ 6'-exomethylene-lovastatin lactone form [cytosol]
   Evidence: PMID 16714062, 19785645

33. conversion of lactone form of 6-exomethylene-lovastatin to acid form, EC 3.1.1.2
   H2O + 6'-exomethylene-lovastatin lactone form → H+ + 6'-exomethylene-lovastatin-acid form  (cytosol)
   Genes: PON3
   Evidence: PMID 9929499, 15772423, 1929403

34. 6MELVACIDitr
   6'-exomethylene-lovastatin-acid form [endoplasmic reticulum] ⇌ 6'-exomethylene-lovastatin-acid form [cytosol]

35. 6MELVSTitr
   6'-exomethylene-lovastatin lactone form [endoplasmic reticulum] ⇌ 6'-exomethylene-lovastatin lactone form [cytosol]

36. exit of 6-hydroxy-fluvastatin-glucuronide into hepatic vein for excretion in urine
   6-hydroxy-fluvastatin-glucuronide [cytosol] ⇌ 6-hydroxy-fluvastatin-glucuronide [extracellular]
   Evidence: PMID 8104114, 11368292

37. efflux of 6-hydroxy-fluvastatin into bile for excretion into faeces
   ATP [cytosol] + H2O [cytosol] + 6-hydroxy-fluvastatin [cytosol] → ADP [cytosol] + H+ [cytosol] + Pi [cytosol] + 6-hydroxy-fluvastatin [extracellular]
   Evidence: PMID 16046661, 16026004, 11368292

38. oxidation of 3-alpha-iso-pravastatin to 7-hydroxy-3-alpha-iso-pravastatin in hepatocytes, EC 1.14.13.-
   H+ + NADPH + O2 + 3-alpha-iso-pravastatin → H2O + NADP+ + 7-hydroxy-3-alpha-iso-pravastatin  (endoplasmic reticulum)
   Genes: LOC104673585
   Evidence: PMID 9929499, 1680649, 9804052, 11192474

39. 7HPVSitr
   7-hydroxy-3-alpha-iso-pravastatin [endoplasmic reticulum] ⇌ 7-hydroxy-3-alpha-iso-pravastatin [cytosol]

40. efflux of 7-hydroxy-3-alpha-iso-pravastatin into bile
   ATP [cytosol] + H2O [cytosol] + 7-hydroxy-3-alpha-iso-pravastatin [cytosol] → ADP [cytosol] + H+ [cytosol] + Pi [cytosol] + 7-hydroxy-3-alpha-iso-pravastatin [extracellular]
   Genes: ABCB11 or ABCC2
   Evidence: PMID 16714062, 17177112

41. exit of 7-hydroxy-3-alpha-iso-pravastatin into hepatic vein
   7-hydroxy-3-alpha-iso-pravastatin [cytosol] ⇌ 7-hydroxy-3-alpha-iso-pravastatin [extracellular]
   Evidence: PMID 1680649, 11192473, 9804052, 16714062, 18563955

42. uptake of allopurinol by the enterocytes
   H+ [extracellular] + allopurinol [extracellular] → H+ [cytosol] + allopurinol [cytosol]
   Genes: SLC28A3
   Evidence: PMID 17655371

43. oxidation of allopurinol to oxypurinol in hepatocytes, EC 1.17.3.2, 1.2.3.1
   H2O + O2 + allopurinol → H2O2 + oxypurinol  (cytosol)
   Genes: XDH or LOC104670357
   Evidence: PMID 17655371

44. conjugation of oxypurinol to oxypurinol-1-riboside
   oxypurinol + udp-ribose → H+ + UDP + oxypurinol-1-riboside  (cytosol)
   Evidence: PMID 17655371

45. release of oxypurinol-1-riboside into hepatic vein
   oxypurinol-1-riboside [cytosol] ⇌ oxypurinol-1-riboside [extracellular]
   Evidence: PMID 17655371

46. conjugation of oxypurinol to oxypurinol-7-riboside
   oxypurinol + udp-ribose → H+ + UDP + oxypurinol-7-riboside  (cytosol)
   Evidence: PMID 17655371

47. release of oxypurinol-7-riboside into hepatic vein
   oxypurinol-7-riboside [cytosol] ⇌ oxypurinol-7-riboside [extracellular]
   Evidence: PMID 17655371

48. uptake of oxypurinol by hepatocytes
   oxypurinol [extracellular] ⇌ oxypurinol [cytosol]
   Genes: SLC22A7
   Evidence: PMID 17655371

49. release of oxypurinol into portal blood
   H+ [cytosol] + oxypurinol [cytosol] ⇌ H+ [extracellular] + oxypurinol [extracellular]
   Evidence: PMID 17655371

50. uptake of allopurinol by the hepatocytes
   allopurinol [extracellular] ⇌ allopurinol [cytosol]
   Genes: SLC22A7
   Evidence: PMID 17655371

51. uptake of acetaminophen by enterocytes
   acetaminophen/paracetamol [extracellular] ⇌ acetaminophen/paracetamol [cytosol]
   Evidence: PMID 8165189, 34689

52. sulphation of acetaminophen in hepatocytes, EC 2.8.2.1
   PAPS + acetaminophen/paracetamol → H+ + PAP + sulphate-conjugate-acetaminophen  (cytosol)
   Genes: LOC104682154 or LOC104681109
   Evidence: PMID 2088871, 11535246, 9194521, 11215692

53. efflux of acetaminophen-sulphate into hepatic vein
   ATP [cytosol] + H2O [cytosol] + sulphate-conjugate-acetaminophen [cytosol] → ADP [cytosol] + H+ [cytosol] + Pi [cytosol] + sulphate-conjugate-acetaminophen [extracellular]
   Genes: ABCC3 or ABCC4
   Evidence: PMID 17640958

54. ACMPitr
   acetaminophen/paracetamol [cytosol] ⇌ acetaminophen/paracetamol [endoplasmic reticulum]

55. oxidation of acetaminophen to 3-OH-acetaminophen in hepatocytes, EC 1.14.13.-
   H+ + NADPH + O2 + acetaminophen/paracetamol → H2O + NADP+ + 3-hydroxy-acetaminophen  (endoplasmic reticulum)
   Genes: LOC104676097 or LOC104680852
   Evidence: PMID 11095574

56. 3OHACMPitr
   3-hydroxy-acetaminophen [cytosol] ⇌ 3-hydroxy-acetaminophen [endoplasmic reticulum]

57. NAPQIhr
   H+ + NADPH + O2 + acetaminophen/paracetamol → 2 H2O + NADP+ + NAPQI  (endoplasmic reticulum)

58. TMACMPhr
   5 H+ + 6 NADPH + O2 + SAM + NAPQI + PAPS → 5 H2O + 6 NADP+ + SAH + thiomethyl-conjugate-acetaminophen + PAP  (endoplasmic reticulum)

59. glucuronidation of thiomethyl-acetaminophen conjugate in hepatocytes
   UDP-glucuronate + thiomethyl-conjugate-acetaminophen → H+ + UDP + glucuronide-thiomethyl-acetaminophen conjugate  (endoplasmic reticulum)
   Evidence: PMID 1026559

60. GTACMPitr
   glucuronide-thiomethyl-acetaminophen conjugate [cytosol] ⇌ glucuronide-thiomethyl-acetaminophen conjugate [endoplasmic reticulum]

61. formation of thiomethyl-sulphoxide-conjugate of acetaminophen in hepatocytes
   H+ + NADPH + O2 + thiomethyl-conjugate-acetaminophen → H2O + NADP+ + thiomethyl-sulphoxide-conjugate-acetaminophen  (endoplasmic reticulum)
   Evidence: PMID 11215692

62. glucuronidation of thiomethyl-sulphoxide-conjugate of acetaminophen in hepatocytes
   UDP-glucuronate + thiomethyl-sulphoxide-conjugate-acetaminophen → H+ + UDP + thiomethyl-sulphoxide-acetaminophen-glucuronide  (endoplasmic reticulum)
   Evidence: PMID 1026559

63. TSACMGLUCitr
   thiomethyl-sulphoxide-acetaminophen-glucuronide [cytosol] ⇌ thiomethyl-sulphoxide-acetaminophen-glucuronide [endoplasmic reticulum]

64. THSACMPitr
   thiomethyl-sulphoxide-conjugate-acetaminophen [endoplasmic reticulum] ⇌ thiomethyl-sulphoxide-conjugate-acetaminophen [cytosol]

65. sulphation of thiomethyl-sulphoxide-conjugate of acetaminophen in hepatocytes
   PAPS + thiomethyl-sulphoxide-conjugate-acetaminophen → H+ + PAP + thiomethyl-sulphoxide-acetaminophen-sulphate  (cytosol)
   Evidence: PMID 1026559

66. efflux of thiomethyl-sulphoxide-acetaminophen-sulphate into hepatic vein
   ATP [cytosol] + H2O [cytosol] + thiomethyl-sulphoxide-acetaminophen-sulphate [cytosol] → ADP [cytosol] + H+ [cytosol] + Pi [cytosol] + thiomethyl-sulphoxide-acetaminophen-sulphate [extracellular]
   Evidence: PMID 1026559, 11215692

67. TMACMPitr
   thiomethyl-conjugate-acetaminophen [endoplasmic reticulum] ⇌ thiomethyl-conjugate-acetaminophen [cytosol]

68. sulphation of thiomethyl-acetaminophen conjugate in hepatocytes
   PAPS + thiomethyl-conjugate-acetaminophen → H+ + PAP + sulphate-conjugate of thiomethyl-acetaminophen  (cytosol)
   Evidence: PMID 1026559

69. efflux of sulphate-thiomethyl-acetaminophen conjugate into hepatic vein
   ATP [cytosol] + H2O [cytosol] + sulphate-conjugate of thiomethyl-acetaminophen [cytosol] → ADP [cytosol] + H+ [cytosol] + Pi [cytosol] + sulphate-conjugate of thiomethyl-acetaminophen [extracellular]
   Evidence: PMID 1026559, 11215692

70. uptake of acetaminophen by the hepatocytes
   ATP [cytosol] + H2O [cytosol] + acetaminophen/paracetamol [extracellular] → ADP [cytosol] + H+ [cytosol] + Pi [cytosol] + acetaminophen/paracetamol [cytosol]
   Genes: ABCC3

71. uptake of allopurinol by the enterocytes
   Na+ [extracellular] + allopurinol [extracellular] → Na+ [cytosol] + allopurinol [cytosol]
   Genes: SLC28A3 or SLC28A1 or SLC28A2
   Evidence: PMID 14625347, 17722647

72. efflux of AM1Ac-cyclosporine into hepatic vein
   AM1Ac (cyclosporine) [cytosol] ⇌ AM1Ac (cyclosporine) [extracellular]
   Evidence: PMID 1788988, 8361996, 8595701, 3276417

73. efflux of AM1c-glucuronide into bile
   ATP [cytosol] + H2O [cytosol] + AM1c-glucuronide (cyclosporine) [cytosol] → ADP [cytosol] + H+ [cytosol] + Pi [cytosol] + AM1c-glucuronide (cyclosporine) [extracellular]
   Evidence: PMID 8361996, 8595701, 3276417, 1788988

74. uptake of atorvastatin by enterocytes by MCT1
   H+ [extracellular] + atorvastatin-acid [extracellular] ⇌ H+ [cytosol] + atorvastatin-acid [cytosol]
   Genes: SLC16A1
   Evidence: PMID 10751037, 14695265, 9639576

75. uptake of atorvastatin by enterocytes
   HCO3- [cytosol] + atorvastatin-acid [extracellular] ⇌ HCO3- [extracellular] + atorvastatin-acid [cytosol]
   Genes: SLCO2B1
   Evidence: PMID 21710988

76. passive diffusion of atorvastatin into enterocytes
   atorvastatin-acid [extracellular] ⇌ atorvastatin-acid [cytosol]
   Evidence: PMID 21710988, 14531725

77. lactonization of atorvastatin in hepatocytes
   ATP + atorvastatin-acid → AMP + PPi + atorvastatin-lactone  (cytosol)
   Evidence: PMID 11038166, 14531725, 11950779

78. conversion of lactone to acid form of atorvastatin in hepatocytes, EC 3.1.1.2
   H2O + atorvastatin-lactone → H+ + atorvastatin-acid  (cytosol)
   Genes: PON3
   Evidence: PMID 11038166, 14531725, 11950779

79. ATVACIDitr
   atorvastatin-acid [cytosol] ⇌ atorvastatin-acid [endoplasmic reticulum]

80. oxidation of atorvastatin acid to 2-hydroxy-atorvastatin-acid in hepatocytes, EC 1.14.13.-, 1.14.14.1
   H+ + NADPH + O2 + atorvastatin-acid → H2O + NADP+ + 2-hydroxy-atorvastatin-acid / ortho-hydroxy-atorvastatin acid  (endoplasmic reticulum)
   Genes: LOC104673585 or LOC104672095 or LOC104665592
   Evidence: PMID 14531725, 9804052, 12036392, 15998357, 16388406, 18720283

81. glucuronidation of 2-hydroxy-atorvastatin-acid in hepatocytes, EC 2.4.1.17
   UDP-glucuronate + 2-hydroxy-atorvastatin-acid / ortho-hydroxy-atorvastatin acid → UDP + 2-hydroxy-atorvastatin-acyl-glucuronide  (endoplasmic reticulum)
   Genes: LOC104666351
   Evidence: PMID 17470524, 16258024

82. 2HATVACIDGLUCitr
   2-hydroxy-atorvastatin-acyl-glucuronide [endoplasmic reticulum] ⇌ 2-hydroxy-atorvastatin-acyl-glucuronide [cytosol]

83. efflux of 2-hydroxy-atorvastatin-acyl-glucuronide into bile
   ATP [cytosol] + H2O [cytosol] + 2-hydroxy-atorvastatin-acyl-glucuronide [cytosol] → ADP [cytosol] + H+ [cytosol] + Pi [cytosol] + 2-hydroxy-atorvastatin-acyl-glucuronide [extracellular]
   Genes: ABCC2
   Evidence: PMID 17470524, 16258024

84. 2HATVACIDitr
   2-hydroxy-atorvastatin-acid / ortho-hydroxy-atorvastatin acid [endoplasmic reticulum] ⇌ 2-hydroxy-atorvastatin-acid / ortho-hydroxy-atorvastatin acid [cytosol]

85. conversion of 2-hydroxy-atorvastatin-acid to its lactone form in hepatocytes
   ATP + 2-hydroxy-atorvastatin-acid / ortho-hydroxy-atorvastatin acid → AMP + PPi + 2-hydroxy-atorvastatin-lactone / ortho-hydroxy-atorvastatin lactone  (cytosol)
   Evidence: PMID 11038166, 14531725, 11950779

86. conversion of 2-hydroxy-atorvastatin-lactone to its acid form in hepatocytes, EC 3.1.1.2
   H2O + 2-hydroxy-atorvastatin-lactone / ortho-hydroxy-atorvastatin lactone → H+ + 2-hydroxy-atorvastatin-acid / ortho-hydroxy-atorvastatin acid  (cytosol)
   Genes: PON3
   Evidence: PMID 11038166, 14531725, 11950779

87. efflux of 2-hydroxy-atorvastatin-acid into bile
   ATP [cytosol] + H2O [cytosol] + 2-hydroxy-atorvastatin-acid / ortho-hydroxy-atorvastatin acid [cytosol] → ADP [cytosol] + H+ [cytosol] + Pi [cytosol] + 2-hydroxy-atorvastatin-acid / ortho-hydroxy-atorvastatin acid [extracellular]
   Genes: ABCC2
   Evidence: PMID 17470524, 16258024

88. efflux of 2-hydroxy-atorvastatin-acid into portal blood
   2-hydroxy-atorvastatin-acid / ortho-hydroxy-atorvastatin acid [cytosol] ⇌ 2-hydroxy-atorvastatin-acid / ortho-hydroxy-atorvastatin acid [extracellular]
   Evidence: PMID 14531725, 9804052, 12036392, 18720283

89. uptake of 2-hydroxy-atorvastatin-acid into hepatocytes
   HCO3- [cytosol] + 2-hydroxy-atorvastatin-acid / ortho-hydroxy-atorvastatin acid [extracellular] ⇌ HCO3- [extracellular] + 2-hydroxy-atorvastatin-acid / ortho-hydroxy-atorvastatin acid [cytosol]
   Genes: SLCO2B1
   Evidence: PMID 21942630

90. uptake of 2-hydroxy-atorvastatin-lactone into hepatocytes
   HCO3- [cytosol] + 2-hydroxy-atorvastatin-lactone / ortho-hydroxy-atorvastatin lactone [extracellular] ⇌ HCO3- [extracellular] + 2-hydroxy-atorvastatin-lactone / ortho-hydroxy-atorvastatin lactone [cytosol]
   Genes: SLCO2B1
   Evidence: PMID 21942630

91. efflux of 2-hydroxy-atorvastatin-lactone into bile
   ATP [cytosol] + H2O [cytosol] + 2-hydroxy-atorvastatin-lactone / ortho-hydroxy-atorvastatin lactone [cytosol] → ADP [cytosol] + H+ [cytosol] + Pi [cytosol] + 2-hydroxy-atorvastatin-lactone / ortho-hydroxy-atorvastatin lactone [extracellular]
   Genes: ABCC2
   Evidence: PMID 17470524, 16258024

92. efflux of 2-hydroxy-atorvastatin-lactone into portal blood
   2-hydroxy-atorvastatin-lactone / ortho-hydroxy-atorvastatin lactone [cytosol] ⇌ 2-hydroxy-atorvastatin-lactone / ortho-hydroxy-atorvastatin lactone [extracellular]
   Evidence: PMID 14531725, 9804052, 12036392, 18720283

93. uptake of 3-alpha-5-beta-dihydroxy pravastatin by hepatocytes
   HCO3- [cytosol] + 3'-alpha,5'beta-dihydroxy-pravastatin / 3'-alpha5'beta6'beta-trihydroxy pravastatin [extracellular] ⇌ HCO3- [extracellular] + 3'-alpha,5'beta-dihydroxy-pravastatin / 3'-alpha5'beta6'beta-trihydroxy pravastatin [cytosol]
   Genes: SLCO2B1
   Evidence: PMID 17177112

94. 3-alpha-5-beta-dihydroxy pravastatin exit into portal blood
   3'-alpha,5'beta-dihydroxy-pravastatin / 3'-alpha5'beta6'beta-trihydroxy pravastatin [cytosol] ⇌ 3'-alpha,5'beta-dihydroxy-pravastatin / 3'-alpha5'beta6'beta-trihydroxy pravastatin [extracellular]
   Evidence: PMID 11192473

95. 35DHPVSitr
   3'-alpha,5'beta-dihydroxy-pravastatin / 3'-alpha5'beta6'beta-trihydroxy pravastatin [endoplasmic reticulum] ⇌ 3'-alpha,5'beta-dihydroxy-pravastatin / 3'-alpha5'beta6'beta-trihydroxy pravastatin [cytosol]

96. uptake of 3-hydroxy pravastatin by hepatocytes
   HCO3- [cytosol] + 3'-S-hydroxy-pravastatin [extracellular] ⇌ HCO3- [extracellular] + 3'-S-hydroxy-pravastatin [cytosol]
   Genes: SLCO2B1
   Evidence: PMID 17177112

97. efflux of 3-S-hydroxy-pravastatin into bile
   ATP [cytosol] + H2O [cytosol] + 3'-S-hydroxy-pravastatin [cytosol] → ADP [cytosol] + H+ [cytosol] + Pi [cytosol] + 3'-S-hydroxy-pravastatin [extracellular]
   Genes: ABCB11 or ABCC2
   Evidence: PMID 16714062, 17177112

98. 3-hydroxy pravastatin exit into portal blood
   3'-S-hydroxy-pravastatin [cytosol] ⇌ 3'-S-hydroxy-pravastatin [extracellular]
   Evidence: PMID 11192473

99. 3HPVSitr
   3'-S-hydroxy-pravastatin [endoplasmic reticulum] ⇌ 3'-S-hydroxy-pravastatin [cytosol]

100. 3HPVSCOAhc
   ATP + CoA + 3'-S-hydroxy-pravastatin → AMP + PPi + 3'-S-hydroxy-pravastatin-CoA  (cytosol)

101. 3HPVSCOAitm
   3'-S-hydroxy-pravastatin-CoA [mitochondria] ⇌ 3'-S-hydroxy-pravastatin-CoA [cytosol]

102. 3HPVSCOAitx
   3'-S-hydroxy-pravastatin-CoA [cytosol] ⇌ 3'-S-hydroxy-pravastatin-CoA [peroxisome]

103. beta oxidation of 3-S-hydroxy-pravastatin-CoA to tetranor-CoA in hepatocytes, peroxisomes, EC 1.3.3.6, 4.2.1.17, 1.1.1.35, 2.3.1.16
   2 CoA + 2 H2O + 2 NAD+ + O2 + 3'-S-hydroxy-pravastatin-CoA → 2 acetyl-CoA + 2 H+ + 2 H2O2 + 2 NADH + 3'-S-hydroxy-pravastatin-tetranor-CoA  (peroxisome)
   Genes: ACOX1 or HSD17B4 or ACAA1 or EHHADH
   Evidence: PMID 1680649

104. uptake of 3-alpha-iso-pravastatin by hepatocytes
   HCO3- [cytosol] + 3-alpha-iso-pravastatin [extracellular] ⇌ HCO3- [extracellular] + 3-alpha-iso-pravastatin [cytosol]
   Genes: SLCO2B1
   Evidence: PMID 17177112

105. efflux of 3-alpha-iso-pravastatin into bile
   ATP [cytosol] + H2O [cytosol] + 3-alpha-iso-pravastatin [cytosol] → ADP [cytosol] + H+ [cytosol] + Pi [cytosol] + 3-alpha-iso-pravastatin [extracellular]
   Genes: ABCB11 or ABCC2
   Evidence: PMID 16714062, 17177112

106. 3-alpha-iso-pravastatin exit into portal blood
   3-alpha-iso-pravastatin [cytosol] ⇌ 3-alpha-iso-pravastatin [extracellular]
   Evidence: PMID 11192473

107. 3ISPVSitr
   3-alpha-iso-pravastatin [endoplasmic reticulum] ⇌ 3-alpha-iso-pravastatin [cytosol]

108. uptake of 4-hydroxy-atorvastatin-acid into hepatocytes
   HCO3- [cytosol] + 4-hydroxy-atorvastatin-acid / para-hydroxy-atorvastatin acid [extracellular] ⇌ HCO3- [extracellular] + 4-hydroxy-atorvastatin-acid / para-hydroxy-atorvastatin acid [cytosol]
   Genes: SLCO2B1
   Evidence: PMID 21942630

109. efflux of 4-hydroxy-atorvastatin-acid into bile
   ATP [cytosol] + H2O [cytosol] + 4-hydroxy-atorvastatin-acid / para-hydroxy-atorvastatin acid [cytosol] → ADP [cytosol] + H+ [cytosol] + Pi [cytosol] + 4-hydroxy-atorvastatin-acid / para-hydroxy-atorvastatin acid [extracellular]
   Genes: ABCC2
   Evidence: PMID 17470524, 16258024

110. efflux of 4-hydroxy-atorvastatin-acid into portal blood
   4-hydroxy-atorvastatin-acid / para-hydroxy-atorvastatin acid [cytosol] ⇌ 4-hydroxy-atorvastatin-acid / para-hydroxy-atorvastatin acid [extracellular]
   Evidence: PMID 14531725, 9804052, 12036392, 18720283

111. conversion of 4-hydroxy-atorvastatin-lactone to its acid form in hepatocytes
   ATP + 4-hydroxy-atorvastatin-acid / para-hydroxy-atorvastatin acid → AMP + PPi + 4-hydroxy-atorvastatin-lactone / para-hydroxy-atorvastatin lactone  (cytosol)
   Evidence: PMID 11038166, 14531725, 11950779

112. conversion of 4-hydroxy-atorvastatin-lactone to its acid form in hepatocytes, EC 3.1.1.2
   H2O + 4-hydroxy-atorvastatin-lactone / para-hydroxy-atorvastatin lactone → H+ + 4-hydroxy-atorvastatin-acid / para-hydroxy-atorvastatin acid  (cytosol)
   Genes: PON3
   Evidence: PMID 11038166, 14531725, 11950779

113. 4HATVACIDitr
   4-hydroxy-atorvastatin-acid / para-hydroxy-atorvastatin acid [endoplasmic reticulum] ⇌ 4-hydroxy-atorvastatin-acid / para-hydroxy-atorvastatin acid [cytosol]

114. efflux of 4-hydroxy-atorvastatin-lactone into bile
   ATP [cytosol] + H2O [cytosol] + 4-hydroxy-atorvastatin-lactone / para-hydroxy-atorvastatin lactone [cytosol] → ADP [cytosol] + H+ [cytosol] + Pi [cytosol] + 4-hydroxy-atorvastatin-lactone / para-hydroxy-atorvastatin lactone [extracellular]
   Genes: ABCC2
   Evidence: PMID 17470524, 16258024

115. efflux of 4-hydroxy-atorvastatin-lactone into portal blood
   4-hydroxy-atorvastatin-lactone / para-hydroxy-atorvastatin lactone [cytosol] ⇌ 4-hydroxy-atorvastatin-lactone / para-hydroxy-atorvastatin lactone [extracellular]
   Evidence: PMID 14531725, 9804052, 12036392, 18720283

116. uptake of 4-hydroxy-atorvastatin-lactone into hepatocytes
   HCO3- [cytosol] + 4-hydroxy-atorvastatin-lactone / para-hydroxy-atorvastatin lactone [extracellular] ⇌ HCO3- [extracellular] + 4-hydroxy-atorvastatin-lactone / para-hydroxy-atorvastatin lactone [cytosol]
   Genes: SLCO2B1
   Evidence: PMID 21942630

117. 4HATVLACitr
   4-hydroxy-atorvastatin-lactone / para-hydroxy-atorvastatin lactone [endoplasmic reticulum] ⇌ 4-hydroxy-atorvastatin-lactone / para-hydroxy-atorvastatin lactone [cytosol]

118. uptake of 6-epi-pravastatin by hepatocytes
   HCO3- [cytosol] + 6-epipravastatin [extracellular] ⇌ HCO3- [extracellular] + 6-epipravastatin [cytosol]
   Genes: SLCO2B1
   Evidence: PMID 17177112

119. efflux of 6-epipravastatin into bile
   ATP [cytosol] + H2O [cytosol] + 6-epipravastatin [cytosol] → ADP [cytosol] + H+ [cytosol] + Pi [cytosol] + 6-epipravastatin [extracellular]
   Genes: ABCB11 or ABCC2
   Evidence: PMID 16714062, 17177112

120. 6-epi-pravastatin exit into portal blood
   6-epipravastatin [cytosol] ⇌ 6-epipravastatin [extracellular]
   Evidence: PMID 11192473

121. uptake of atorvastatin-lactone into hepatocytes
   HCO3- [cytosol] + atorvastatin-lactone [extracellular] ⇌ HCO3- [extracellular] + atorvastatin-lactone [cytosol]
   Genes: SLCO2B1
   Evidence: PMID 21942630

122. passive diffusion of atorvastatin lactone into hepatocytes
   atorvastatin-lactone [extracellular] ⇌ atorvastatin-lactone [cytosol]
   Evidence: PMID 21710988, 14531725

123. ATVLACitr
   atorvastatin-lactone [cytosol] ⇌ atorvastatin-lactone [endoplasmic reticulum]

124. oxidation of atorvastatin lactone to 2-hydroxy-atorvastatin-lactone in hepatocytes, EC 1.14.13.-, 1.14.14.1
   H+ + NADPH + O2 + atorvastatin-lactone → H2O + NADP+ + 2-hydroxy-atorvastatin-lactone / ortho-hydroxy-atorvastatin lactone  (endoplasmic reticulum)
   Genes: LOC104673585 or LOC104672095
   Evidence: PMID 14531725, 9804052, 12036392, 15998357, 16388406, 18720283

125. glucuronidation of 2-hydroxy-atorvastatin-lactone in hepatocytes, EC 2.4.1.17
   UDP-glucuronate + 2-hydroxy-atorvastatin-lactone / ortho-hydroxy-atorvastatin lactone → H+ + UDP + 2-hydroxy-atorvastatin-lactone-glucuronide  (endoplasmic reticulum)
   Genes: LOC104666351
   Evidence: PMID 17470524, 16258024

126. 2HATVLACGLUCitr
   2-hydroxy-atorvastatin-lactone-glucuronide [endoplasmic reticulum] ⇌ 2-hydroxy-atorvastatin-lactone-glucuronide [cytosol]

127. efflux of 2-hydroxy-atorvastatin-lactone-glucuronide into bile
   ATP [cytosol] + H2O [cytosol] + 2-hydroxy-atorvastatin-lactone-glucuronide [cytosol] → ADP [cytosol] + H+ [cytosol] + Pi [cytosol] + 2-hydroxy-atorvastatin-lactone-glucuronide [extracellular]
   Genes: ABCC2
   Evidence: PMID 17470524, 16258024

128. oxidation of atorvastatin lactone to 4-hydroxy-atorvastatin-lactone in hepatocytes, EC 1.14.13.-, 1.14.14.1
   H+ + NADPH + O2 + atorvastatin-lactone → H2O + NADP+ + 4-hydroxy-atorvastatin-lactone / para-hydroxy-atorvastatin lactone  (endoplasmic reticulum)
   Genes: LOC104673585 or LOC104672095
   Evidence: PMID 14531725, 9804052, 12036392, 15998357, 16388406, 18720283

129. glucuronidation of atorvastatin lactone to atorvastain lactone ether glucuronide (G3) in hepatocytes, EC 2.4.1.17
   UDP-glucuronate + atorvastatin-lactone → H+ + UDP + atorvastatin-lactone-ether-glucuronide / G3  (endoplasmic reticulum)
   Genes: LOC104666351
   Evidence: PMID 17470524

130. spontaneous conversion of atorvastain lactone ether glucuronide (G3) to atorvastatin-lactone in hepatocytes
   H2O + atorvastatin-lactone-ether-glucuronide / G3 → glucuronate + atorvastatin-lactone  (endoplasmic reticulum)
   Evidence: PMID 17470524

131. uptake of fluvastatin by enterocytes
   HCO3- [cytosol] + fluvastatin [extracellular] ⇌ HCO3- [extracellular] + fluvastatin [cytosol]
   Genes: SLCO2B1

132. efflux of fluvastatin into bile for excretion into faeces
   ATP [cytosol] + H2O [cytosol] + fluvastatin [cytosol] → ADP [cytosol] + H+ [cytosol] + Pi [cytosol] + fluvastatin [extracellular]
   Evidence: PMID 16046661, 16026004, 11368292

133. efflux of fluvastatin from enterocytes into portal blood
   fluvastatin [cytosol] ⇌ fluvastatin [extracellular]
   Evidence: PMID 11368292

134. threo isomer formation of fluvastatin
   fluvastatin → threo-isomer of fluvastain  (cytosol)
   Evidence: PMID 8104114

135. exit of threo-isomer of fluvastain into hepatic vein for excretion in urine
   threo-isomer of fluvastain [cytosol] ⇌ threo-isomer of fluvastain [extracellular]
   Evidence: PMID 8104114, 11368292

136. FVSitx
   fluvastatin [cytosol] ⇌ fluvastatin [peroxisome]

137. formation of deoxy-fluvastatin-dinor, EC 1.3.3.6, 4.2.1.17, 1.1.1.35, 2.3.1.16
   CoA + H2O + NAD+ + fluvastatin → acetyl-CoA + H+ + H2O2 + NADH + deoxy-fluvastatin-dinor  (peroxisome)
   Genes: ACOX1 or HSD17B4 or ACAA1 or EHHADH
   Evidence: PMID 9804052, 8104114

138. DEOXFVSitx
   deoxy-fluvastatin-dinor [cytosol] ⇌ deoxy-fluvastatin-dinor [peroxisome]

139. FVSCOAhc
   ATP + CoA + fluvastatin → AMP + PPi + fluvastatin-CoA form  (cytosol)

140. FVSCOAitx
   fluvastatin-CoA form [cytosol] ⇌ fluvastatin-CoA form [peroxisome]

141. beta oxidation (4 cycles) & CYP oxidation of fluvastatin-CoA to des-isoproylpropionic-acid-fluvastatin-CoA in hepatocytes, EC 1.3.3.6, 4.2.1.17, 1.1.1.35, 2.3.1.16, 1.14.13.-
   4 CoA + 2 H2O + 4 NAD+ + NADPH + 2 O2 + fluvastatin-CoA form → 4 acetyl-CoA + 3 H+ + 2 H2O2 + 4 NADH + NADP+ + des-isoproylpropionic-acid-fluvastatin-CoA  (peroxisome)
   Genes: ACOX1 or HSD17B4 or ACAA1 or EHHADH
   Evidence: PMID 9804052, 8104114

142. PROFVSCOAitx
   des-isoproylpropionic-acid-fluvastatin-CoA [peroxisome] ⇌ des-isoproylpropionic-acid-fluvastatin-CoA [cytosol]

143. thioesterase/ hydrolase for release of des-isoproylpropionic-acid-fluvastatin in hepatocytes
   H2O + 2 SAM + des-isoproylpropionic-acid-fluvastatin-CoA → CoA + 2 H+ + 2 SAH + des-isoproylpropionic-acid-fluvastatin  (cytosol)
   Evidence: PMID 9804052, 8104114

144. exit of des-isoproylpropionic-acid-fluvastatin into hepatic vein
   des-isoproylpropionic-acid-fluvastatin [cytosol] ⇌ des-isoproylpropionic-acid-fluvastatin [extracellular]
   Evidence: PMID 8104114, 11368292

145. FVSitr
   fluvastatin [cytosol] ⇌ fluvastatin [endoplasmic reticulum]

146. oxidation of fluvastatin to 5-hydroxy-fluvastatin in hepatocytes, EC 1.14.13.-, 1.14.14.1
   H+ + NADPH + O2 + fluvastatin → H2O + NADP+ + 5-hydroxy-fluvastatin  (endoplasmic reticulum)
   Genes: LOC104670080 or LOC104673585 or LOC104670158 or LOC104665592
   Evidence: PMID 10064574, 11368292, 8104114, 9804052

147. glucuronidation of 5-hydroxy-fluvastatin
   UDP-glucuronate + 5-hydroxy-fluvastatin → H+ + UDP + 5-hydroxy-fluvastatin-glucuronide  (endoplasmic reticulum)
   Evidence: PMID 8104114

148. 5OHFVSGLUitr
   5-hydroxy-fluvastatin-glucuronide [cytosol] ⇌ 5-hydroxy-fluvastatin-glucuronide [endoplasmic reticulum]

149. glucuronidation of 6-hydroxy-fluvastatin
   UDP-glucuronate + 5-hydroxy-fluvastatin → H+ + UDP + 6-hydroxy-fluvastatin-glucuronide  (endoplasmic reticulum)
   Evidence: PMID 8104114

150. 6OHFVSGLUitr
   6-hydroxy-fluvastatin-glucuronide [cytosol] ⇌ 6-hydroxy-fluvastatin-glucuronide [endoplasmic reticulum]

151. 5OHFVSitr
   5-hydroxy-fluvastatin [endoplasmic reticulum] ⇌ 5-hydroxy-fluvastatin [cytosol]

152. efflux of 5-hydroxy-fluvastatin into bile for excretion into faeces
   ATP [cytosol] + H2O [cytosol] + 5-hydroxy-fluvastatin [cytosol] → ADP [cytosol] + H+ [cytosol] + Pi [cytosol] + 5-hydroxy-fluvastatin [extracellular]
   Evidence: PMID 16046661, 16026004, 11368292

153. glucuronidation of fluvastatin
   UDP-glucuronate + fluvastatin → H+ + UDP + fluvstatin-glucuronide  (endoplasmic reticulum)
   Evidence: PMID 15801541, 11950779, 8104114

154. spontaneous conversion of glucuronide to trans-lactone-fluvastatin in hepatocytes
   fluvstatin-glucuronide → glucuronate + trans-lactone-fluvastatin  (endoplasmic reticulum)
   Evidence: PMID 15801541, 11950779, 8104114

155. hydrolysis of lactone to fluvastatin in hepatocytes
   H2O + trans-lactone-fluvastatin → fluvastatin  (endoplasmic reticulum)
   Evidence: PMID 15801541, 11950779, 8104114

156. TLACFVSitr
   trans-lactone-fluvastatin [endoplasmic reticulum] ⇌ trans-lactone-fluvastatin [cytosol]

157. exit of trans-lactone-fluvastatin into hepatic vein for excretion in urine
   trans-lactone-fluvastatin [cytosol] ⇌ trans-lactone-fluvastatin [extracellular]
   Evidence: PMID 8104114, 11368292

158. uptake of pitavastatin by enterocytes
   HCO3- [cytosol] + pitavastatin [extracellular] ⇌ HCO3- [extracellular] + pitavastatin [cytosol]
   Genes: SLCO2B1 or SLCO1A2

159. uptake of pravastatin by enterocytes
   HCO3- [cytosol] + pravastatin [extracellular] ⇌ HCO3- [extracellular] + pravastatin [cytosol]
   Genes: SLCO2B1
   Evidence: PMID 12724351

160. uptake of rosuvastatin by enterocytes
   HCO3- [cytosol] + rosuvastatin [extracellular] ⇌ HCO3- [extracellular] + rosuvastatin [cytosol]
   Genes: SLCO2B1 or SLCO1A2

161. uptake of torasemide into enterocytes via antiport
   HCO3- [cytosol] + Torasemide [extracellular] ⇌ HCO3- [extracellular] + Torasemide [cytosol]

162. efflux of Torasemide into hepatic vein
   chloride [extracellular] + Torasemide [cytosol] ⇌ chloride [cytosol] + Torasemide [extracellular]
   Evidence: PMID 9474471, 16934049, 10919840

163. uptake of Losartan-E3174 into hepatocytes
   chloride [cytosol] + Losartan-E3174/ losartan-M6 [extracellular] ⇌ chloride [extracellular] + Losartan-E3174/ losartan-M6 [cytosol]
   Evidence: PMID 12024214

164. uptake of Losartan-E3174 into hepatocytes via diffusion
   Losartan-E3174/ losartan-M6 [extracellular] ⇌ Losartan-E3174/ losartan-M6 [cytosol]
   Evidence: PMID 16029066

165. LST4EXPitr
   Losartan-E3174/ losartan-M6 [endoplasmic reticulum] ⇌ Losartan-E3174/ losartan-M6 [cytosol]

166. uptake of Losartan-N2-glucuronide / Losartan-M7 into hepatocytes
   chloride [cytosol] + Losartan-N2-glucuronide / Losartan-M7 [extracellular] ⇌ chloride [extracellular] + Losartan-N2-glucuronide / Losartan-M7 [cytosol]
   Evidence: PMID 12024214

167. uptake of Losartan-N2-glucuronide / Losartan-M7 into hepatocytes via diffusion
   Losartan-N2-glucuronide / Losartan-M7 [extracellular] ⇌ Losartan-N2-glucuronide / Losartan-M7 [cytosol]
   Evidence: PMID 16029066

168. LSTNM7itr
   Losartan-N2-glucuronide / Losartan-M7 [endoplasmic reticulum] ⇌ Losartan-N2-glucuronide / Losartan-M7 [cytosol]

169. uptake of losartan via antiport into enterocytes
   chloride [cytosol] + Losartan [extracellular] ⇌ chloride [extracellular] + Losartan [cytosol]
   Evidence: PMID 12024214